Organism: Marinobacter adhaerens. Proteins placed by automatic annotation (unreviewed entries).

Sub-pathway: UDP-alpha-D-glucuronate from UDP-alpha-D-glucose
Step 1 of 1: UDP-glucose 6-dehydrogenase (EC 1.1.1.22). Genes: HLV39_09780 (A0A851HW20)
  UDP-alpha-D-glucose + 2 NAD(+) + H2O = UDP-alpha-D-glucuronate + 2 NADH + 3 H(+) [RHEA:23596]

Pathway: UDP-alpha-D-glucuronate biosynthesis (nucleotide-sugar biosynthesis) in Marinobacter adhaerens.
